MapMan bin: RNA processing > RNA chaperone activities
Species: Miscanthus sinensis
Database: MapMan bin assignment (PLAZA 5.0)
Identifier: 16.7
Parent bin: RNA processing
Child terms with annotated genes: RNA processing > RNA chaperone activities > RNA chaperone (CSP) (4); RNA processing > RNA chaperone activities > RNA chaperone (RZ1) (2); RNA processing > RNA chaperone activities > RNA chaperone (LA/IRP2) (5)

RNA processing > RNA chaperone activities > RNA chaperone (CSP) (4):
Misin12G238000, Misin07G019700, Misin11G225900, Misin07G021300

RNA processing > RNA chaperone activities > RNA chaperone (RZ1) (2):
- Misin03G052200
- Misin04G057600

RNA processing > RNA chaperone activities > RNA chaperone (LA/IRP2) (5):
- Misin07G407100
- Misin07G407500
- Misin11G129100
- Misin12G136300
- MisinT467300
